# Xylene degradation - Bordetella bronchialis
KEGG pathway bbro00622
Organism: Bordetella bronchialis (Prokaryotes > Bacteria > Betaproteobacteria > Bordetella)
The steps and any description are KEGG's general ones. This genome's genes are matched to them by orthology.
Class: Metabolism > Xenobiotics biodegradation and metabolism

## Reactions
* 2-Hydroxy-5-methyl-cis,cis-muconate <=> 2-Oxo-5-methyl-cis-muconate (R05389, EC 5.3.2.6). Catalysed by 4-oxalocrotonate tautomerase: BAU06_04200, BAU06_08320.
